Protein ubiquitination in Chaetura pelagica

Class: Protein modification. Proteins placed by automatic annotation (unreviewed entries).

Member: small monomeric GTPase (EC 3.6.5.2). Genes: M959_12390 (A0A093BNP5)
  GTP + H2O = GDP + phosphate + H(+) [RHEA:19669]
Other members. Genes: M959_07507 (A0A093BA98), M959_14519 (A0A093BDV0), M959_12497 (A0A093BDZ4), M959_15253 (A0A093BE47), M959_00058 (A0A093BGC7), M959_04389 (A0A093BGD6), M959_02311 (A0A093BHZ4), M959_08844 (A0A093BJ53), M959_14443 (A0A093BKE9), M959_07868 (A0A093BKH7), M959_03473 (A0A093BKT3), M959_13139 (A0A093BLH7), M959_01666 (A0A093BMF8), M959_03828 (A0A093BMI4), M959_06151 (A0A093BN38), M959_01188 (A0A093BN42), M959_10467 (A0A093BNV3), M959_05400 (A0A093BQW7), M959_00867 (A0A093DEX3), M959_14086 (A0A093DH92), M959_08190 (A0A093DIT8), M959_11297 (A0A093DJK1), M959_10506 (A0A093DJK9), M959_14277 (A0A093DKX9), M959_10948 (A0A093DL26), M959_14649 (A0A093DLX0)
